# RNA polymerase - Cobetia sp. AM6
KEGG pathway cobe03020
Organism: Cobetia sp. AM6 (Prokaryotes > Bacteria > other Gammaproteobacteria > Cobetia)
Genes are placed on KEGG's reference pathway by orthology. The organism may not use every step.
Class: Genetic Information Processing > Transcription

Genes:
rpoB (CLAM6_33600): DNA-directed RNA polymerase subunit beta [K03043; EC 2.7.7.6]
rpoC (CLAM6_33590): DNA-directed RNA polymerase subunit beta' [K03046; EC 2.7.7.6]
rpoA (CLAM6_33280): DNA-directed RNA polymerase subunit alpha [K03040; EC 2.7.7.6]
rpoZ (CLAM6_34270): DNA-directed RNA polymerase subunit omega [K03060; EC 2.7.7.6]
